1,4-dihydroxy-2-naphthoate biosynthesis in Flavobacterium cerinum

Class: Quinol/quinone metabolism. Proteins placed by automatic annotation (unreviewed entries).

Sub-pathway: 1,4-dihydroxy-2-naphthoate from chorismate
Step 2 of 7: 2-succinyl-5-enolpyruvyl-6-hydroxy-3-cyclohexene-1-carboxylic-acid synthase (EC 2.2.1.9). Genes: menD (EPI11_09140, A0A3S3U2X2)
  isochorismate + 2-oxoglutarate + H(+) = 5-enolpyruvoyl-6-hydroxy-2-succinyl-cyclohex-3-ene-1-carboxylate + CO2 [RHEA:25593]
Step 6 of 7: 1,4-dihydroxy-2-naphthoyl-CoA synthase (EC 4.1.3.36). Genes: menB (EPI11_09110, A0A3S3Q924)
  2-succinylbenzoyl-CoA + H(+) = 1,4-dihydroxy-2-naphthoyl-CoA + H2O [RHEA:26562]
